Organism: Cyanidioschyzon merolae
Source: MapMan bin assignment (Mercator4 X4, Ensembl Plants 39)

Genes assigned to this bin (1):
- CYME_CMP070C (stress-inducible pyridoxine biosynthesis protein SOR)

MapMan bin: Coenzyme metabolism > pyridoxalphosphate synthesis > pyridoxal 5'-phosphate synthase complex > synthase component
Identifier: 7.7.1.1
Parent bin: Coenzyme metabolism > pyridoxalphosphate synthesis > pyridoxal 5'-phosphate synthase complex
